Pathway: Sulfur metabolism - Brevibacterium spongiae
KEGG pathway bspo00920
Organism: Brevibacterium spongiae (Prokaryotes > Bacteria > Actinomycetota > Brevibacterium)
Derived from the reference map by orthology, which does not show that the pathway is active here.
Class: Metabolism > Energy metabolism

Sulfur is an essential element for life and the metabolism of organic sulfur compounds plays an important role in the global sulfur cycle. Sulfur occurs in various oxidation states ranging from +6 in sulfate to -2 in sulfide (H2S). Sulfate reduction can occur in both an energy consuming assimilatory pathway and an energy producing dissimilatory pathway. The assimilatory pathway, which is found in a wide range of organisms, produces reduced sulfur compounds for the biosynthesis of S-containing amino acids and does not lead to direct excretion of sulfide. In the dissimilatory pathway, which is restricted to obligatory anaerobic bacterial and archaeal lineages, sulfate (or sulfur) is the terminal electron acceptor of the respiratory chain producing large quantities of inorganic sulfide. Both pathways start from the activation of sulfate by reaction with ATP to form adenylyl sulfate (APS). In the assimilatory pathway APS is converted to 3'-phosphoadenylyl sulfate (PAPS) and then reduced to sulfite, and sulfite is further reduced to sulfide by the assimilatory sulfite reductase. In the dissimilatory pathway APS is directly reduced to sulfite, and sulfite is further reduced to sulfide by the dissimilatory sulfite reductase. The capacity for oxidation of sulfur is quite widespread among bacteria and archaea, comprising phototrophs and chemolithoautotrophs. The SOX (sulfur-oxidation) system is a well-known sulfur oxidation pathway and is found in both photosynthetic and non-photosynthetic sulfur-oxidizing bacteria. Green sulfur bacteria and purple sulfur bacteria carry out anoxygenic photosynthesis with reduced sulfur compounds such as sulfide and elemental sulfur, as well as thiosulfate (in some species with the SOX system), as the electron donor for photoautotrophic growth. In some chemolithoautotrophic sulfur oxidizers (such as Thiobacillus denitrificans), it has been suggested that dissimilatory sulfur reduction enzymes operate in the reverse direction, forming a sulfur oxidation pathway from sulfite to APS and then to sulfate.

Cysteine biosynthesis, serine => cysteine (module M00021, complete in this genome)
1. L-Serine => O-Acetyl-L-serine. L-Serine + Acetyl-CoA <=> O-Acetyl-L-serine + CoA (R00586, EC 2.3.1.30). Catalysed by serine O-acetyltransferase: cysE (L1F31_12600).
2. O-Acetyl-L-serine + Hydrogen sulfide => L-Cysteine. O-Acetyl-L-serine + Hydrogen sulfide <=> L-Cysteine + Acetate (R00897, EC 2.5.1.47). Catalysed by cysteine synthase: cysK (L1F31_12605).

Assimilatory sulfate reduction, sulfate => H2S (module M00176, partly present)
1. Sulfate <=> Adenylyl sulfate. ATP + Sulfate <=> Diphosphate + Adenylyl sulfate (R00529, EC 2.7.7.4). Catalysed by sulfate adenylyltransferase subunit 1: L1F31_02940; sulfate adenylyltransferase subunit 2: L1F31_02935.
2. Adenylyl sulfate => 3'-Phosphoadenylyl sulfate. Reaction R00509. No gene is listed for this step.
3. 3'-Phosphoadenylyl sulfate => Sulfite. Thioredoxin + 3'-Phosphoadenylyl sulfate <=> Thioredoxin disulfide + Sulfite + Adenosine 3',5'-bisphosphate (R02021, EC 1.8.4.8). Catalysed by phosphoadenosine phosphosulfate reductase: L1F31_02930.
4. Sulfite <=> Hydrogen sulfide. Hydrogen sulfide + 6 Oxidized ferredoxin + 3 H2O <=> Sulfite + 6 Reduced ferredoxin + 6 H+ (R00859, EC 1.8.7.1). Catalysed by sulfite reductase (ferredoxin): L1F31_02925.

Further reactions
- O-Succinyl-L-homoserine + Hydrogen sulfide => Succinate + L-Homocysteine. O-Succinyl-L-homoserine + Hydrogen sulfide <=> L-Homocysteine + Succinate (R01288, EC 2.5.1.48). Catalysed by cystathionine gamma-synthase: L1F31_14980, L1F31_16735.
- Thiosulfate => Sulfite. Thiosulfate + Cyanide ion <=> Sulfite + Thiocyanate (R01931, EC 2.8.1.1). Catalysed by thiosulfate/3-mercaptopyruvate sulfurtransferase: L1F31_07740, L1F31_13465.
- L-Homoserine => O-Succinyl-L-homoserine. Succinyl-CoA + L-Homoserine <=> CoA + O-Succinyl-L-homoserine (R01777, EC 2.3.1.46). Catalysed by homoserine O-acetyltransferase/O-succinyltransferase: L1F31_09665.
- Alkanesulfonate => Sulfite. Alkanesulfonate + Reduced FMN + Oxygen <=> Aldehyde + FMN + Sulfite + H2O (R07210, EC 1.14.14.5). Catalysed by FMN reductase: L1F31_01275, L1F31_12590, L1F31_14765, ssuE (L1F31_16750).
- Dimethyl sulfone => Methanesulfonic acid. Dimethyl sulfone + 2 Reduced FMN + 2 Oxygen <=> Methanesulfonic acid + Formaldehyde + 2 FMN + 2 H2O (R10203, EC 1.14.14.35). Catalysed by dimethylsulfone monooxygenase: sfnG (L1F31_04815).
- Methanesulfonic acid => Sulfite. Methanesulfonic acid + Reduced FMN + Oxygen <=> FMN + Sulfite + H2O + Formaldehyde (R10206, EC 1.14.14.34, 1.14.14.5). Catalysed by FMN reductase: L1F31_01275, L1F31_12590, L1F31_14765, ssuE.

Compounds on the reference map, across all species
Acetate; Succinate; 3'-Phosphoadenylyl sulfate; Adenosine 3',5'-bisphosphate; Sulfate; L-Serine; Acetaldehyde; Sulfur; Sulfite; L-Cysteine; L-Homocysteine; Adenylyl sulfate; Taurine; L-Homoserine; Hydrogen sulfide; Thiosulfate; Methanethiol; Dimethyl sulfide; O-Acetyl-L-serine; O-Succinyl-L-homoserine; Trithionate; Tetrathionate; 2-(Methylthio)ethanesulfonate; S,S-Dimethyl-beta-propiothetin; 3-(Methylthio)propanoate; Dimethyl sulfone; Dimethyl sulfoxide; Methanesulfonic acid; Alkanesulfonate; S-Sulfanylglutathione; Polysulfide; 3-(Methylthio)propanoyl-CoA; 3-(Methylthio)acryloyl-CoA; Protein-trisulfide

Modules complete in this genome
- Cysteine biosynthesis, serine => cysteine (M00021)

Related pathways
- Glycine, serine and threonine metabolism; Cysteine and methionine metabolism; Methane metabolism; Other carbon fixation pathways
